One subsystem of EMBL GEMs Flavobacterium frigoris DSM 15719, a genome-scale metabolic model of Flavobacterium frigoris DSM 15719: 97 reactions and 16 genes.
The model file names no subsystems; reactions are grouped by the subsystem or pathway that their identifiers have in BiGG, VMH, KEGG or MetaCyc, so a group may be only a fragment of its pathway.

reaction | equation | compartment | EC | gene rule | PMID
Lysophospholipase L2 (2-acylglycerophosphotidate, n-C12:0) | 2-dodecanoyl-sn-glycerol 3-phosphate + H2O → Dodecanoate (n-C12:0) + Glycerol 3-phosphate + 2 H+ | cytosol | 3.1.1.5 | WP_074720133.1 | -
2-acyl-glycerophospho-glycerol acyltransferase (n-C12:0) | 2-Acyl-sn-glycero-3-phosphoglycerol (n-C12:0) + ATP + Dodecanoate (n-C12:0) → AMP + Phosphatidylglycerol (didodecanoyl, n-C12:0) + Diphosphate | cytosol | - | - | -
Glycerol-3-phosphate acyltransferase (C12:0) | Dodecanoyl-ACP (n-C12:0ACP) + Glycerol 3-phosphate → 1-dodecanoyl-sn-glycerol 3-phosphate + Acyl carrier protein | cytosol | 2.3.1.15 | - | -
1-tetradecanoyl-sn-glycerol 3-phosphate O-acyltransferase (n-C12:0) | 1-dodecanoyl-sn-glycerol 3-phosphate + Dodecanoyl-ACP (n-C12:0ACP) → Acyl carrier protein + 1,2-didodecanoyl-sn-glycerol 3-phosphate | cytosol | 2.3.1.51 | WP_074720238.1 or WP_074720270.1 | -
CDP-diacylglycerol synthetase (n-C12:0) | CTP + H+ + 1,2-didodecanoyl-sn-glycerol 3-phosphate → CDP-1,2-didodecanoylglycerol + Diphosphate | cytosol | 2.7.7.41 | WP_074722871.1 or WP_074722961.1 | -
Phosphatidylglycerol synthase (n-C12:0) | CDP-1,2-didodecanoylglycerol + Glycerol 3-phosphate → CMP + H+ + Phosphatidylglycerophosphate (didodecanoyl, n-C12:0) | cytosol | 2.7.8.5 | - | -
Phosphatidylserine syntase (n-C12:0) | CDP-1,2-didodecanoylglycerol + L-Serine → CMP + H+ + Phosphatidylserine (didodecanoyl, n-C12:0) | cytosol | 2.7.8.8 | WP_074724504.1 | -
Phosphatidylserine decarboxylase (n-C12:0) | H+ + Phosphatidylserine (didodecanoyl, n-C12:0) → CO2 + Phosphatidylethanolamine (didodecanoyl, n-C12:0) | cytosol | 4.1.1.65 | WP_074721101.1 or WP_074722872.1 | -
Glycerol-3-phosphate acyltransferase (C14:0) | Glycerol 3-phosphate + Myristoyl-ACP (n-C14:0ACP) → 1-tetradecanoyl-sn-glycerol 3-phosphate + Acyl carrier protein | cytosol | 2.3.1.15 | - | -
1-tetradecanoyl-sn-glycerol 3-phosphate O-acyltransferase (n-C14:0) | 1-tetradecanoyl-sn-glycerol 3-phosphate + Myristoyl-ACP (n-C14:0ACP) → Acyl carrier protein + 1,2-ditetradecanoyl-sn-glycerol 3-phosphate | cytosol | 2.3.1.51 | WP_074720238.1 | -
CDP-diacylglycerol synthetase (n-C14:0) | CTP + H+ + 1,2-ditetradecanoyl-sn-glycerol 3-phosphate → CDP-1,2-ditetradecanoylglycerol + Diphosphate | cytosol | 2.7.7.41 | WP_074722871.1 or WP_074722961.1 | -
Phosphatidylglycerol synthase (n-C14:0) | CDP-1,2-ditetradecanoylglycerol + Glycerol 3-phosphate → CMP + H+ + Phosphatidylglycerophosphate (ditetradecanoyl, n-C14:0) | cytosol | - | - | -
Phosphatidylglycerol phosphate phosphatase (n-C14:0) | H2O + Phosphatidylglycerophosphate (ditetradecanoyl, n-C14:0) → Phosphatidylglycerol (ditetradecanoyl, n-C14:0) + Phosphate | cytosol | - | - | -
Phosphatidylserine syntase (n-C14:0) | CDP-1,2-ditetradecanoylglycerol + L-Serine → CMP + H+ + Phosphatidylserine (ditetradecanoyl, n-C14:0) | cytosol | - | WP_074724504.1 | -
Phosphatidylserine decarboxylase (n-C14:0) | H+ + Phosphatidylserine (ditetradecanoyl, n-C14:0) → CO2 + Phosphatidylethanolamine (ditetradecanoyl, n-C14:0) | cytosol | - | WP_074721101.1 or WP_074722872.1 | -
Glycerol-3-phosphate acyltransferase (C14:1) | Glycerol 3-phosphate + Cis-tetradec-7-enoyl-[acyl-carrier protein] (n-C14:1) → 1-tetradec-7-enoyl-sn-glycerol 3-phosphate + Acyl carrier protein | cytosol | 2.3.1.15 | - | -
1-tetradec-7-enoyl-sn-glycerol 3-phosphate O-acyltransferase (n-C14:1) | 1-tetradec-7-enoyl-sn-glycerol 3-phosphate + Cis-tetradec-7-enoyl-[acyl-carrier protein] (n-C14:1) → Acyl carrier protein + 1,2-ditetradec-7-enoyl-sn-glycerol 3-phosphate | cytosol | 2.3.1.51 | - | -
CDP-diacylglycerol synthetase (n-C14:1) | CTP + H+ + 1,2-ditetradec-7-enoyl-sn-glycerol 3-phosphate → CDP-1,2-ditetradec-7-enoylglycerol + Diphosphate | cytosol | 2.7.7.41 | WP_074722871.1 | -
Phosphatidylglycerol synthase (n-C14:1) | CDP-1,2-ditetradec-7-enoylglycerol + Glycerol 3-phosphate → CMP + H+ + Phosphatidylglycerophosphate (ditetradec-7-enoyl, n-C14:1) | cytosol | - | - | -
Phosphatidylserine syntase (n-C14:1) | CDP-1,2-ditetradec-7-enoylglycerol + L-Serine → CMP + H+ + Phosphatidylserine (ditetradec-7-enoyl, n-C14:1) | cytosol | - | - | -
Phosphatidylserine decarboxylase (n-C14:1) | H+ + Phosphatidylserine (ditetradec-7-enoyl, n-C14:1) → CO2 + Phosphatidylethanolamine (ditetradec-7-enoyl, n-C14:1) | cytosol | - | WP_074722872.1 | -
Glycerol-3-phosphate acyltransferase (C16:0) | Glycerol 3-phosphate + Palmitoyl-ACP (n-C16:0ACP) → 1-hexadecanoyl-sn-glycerol 3-phosphate + Acyl carrier protein | cytosol | 2.3.1.15 | - | -
1-hexadecanoyl-sn-glycerol 3-phosphate O-acyltransferase (n-C16:0) | 1-hexadecanoyl-sn-glycerol 3-phosphate + Palmitoyl-ACP (n-C16:0ACP) → Acyl carrier protein + 1,2-dihexadecanoyl-sn-glycerol 3-phosphate | cytosol | 2.3.1.51 | WP_074720238.1 or WP_074720270.1 or WP_074721988.1 or WP_074723369.1 | -
CDP-diacylglycerol synthetase (n-C16:0) | CTP + H+ + 1,2-dihexadecanoyl-sn-glycerol 3-phosphate → CDP-1,2-dihexadecanoylglycerol + Diphosphate | cytosol | 2.7.7.41 | WP_074722871.1 or WP_074722961.1 | -
Phosphatidylglycerol synthase (n-C16:0) | CDP-1,2-dihexadecanoylglycerol + Glycerol 3-phosphate → CMP + H+ + Phosphatidylglycerophosphate (dihexadecanoyl, n-C16:0) | cytosol | 2.7.8.5 | - | -
Phosphatidylglycerol phosphate phosphatase (n-C16:0) | H2O + Phosphatidylglycerophosphate (dihexadecanoyl, n-C16:0) → Phosphatidylglycerol (dihexadecanoyl, n-C16:0) + Phosphate | cytosol | 3.1.3.27 | - | -
Phosphatidylserine syntase (n-C16:0) | CDP-1,2-dihexadecanoylglycerol + L-Serine → CMP + H+ + Phosphatidylserine (dihexadecanoyl, n-C16:0) | cytosol | 2.7.8.8 | WP_074724504.1 | -
Phosphatidylserine decarboxylase (n-C16:0) | H+ + Phosphatidylserine (dihexadecanoyl, n-C16:0) → CO2 + Phosphatidylethanolamine (dihexadecanoyl, n-C16:0) | cytosol | 4.1.1.65 | WP_074721101.1 or WP_074722872.1 | -
Glycerol-3-phosphate acyltransferase (C16:1) | Glycerol 3-phosphate + Cis-hexadec-9-enoyl-[acyl-carrier protein] (n-C16:1) → 1-hexadec-9-enoyl-sn-glycerol 3-phosphate + Acyl carrier protein | cytosol | 2.3.1.15 | - | -
1-hexadec-7-enoyl-sn-glycerol 3-phosphate O-acyltransferase (n-C16:1) | 1-hexadec-9-enoyl-sn-glycerol 3-phosphate + Cis-hexadec-9-enoyl-[acyl-carrier protein] (n-C16:1) → Acyl carrier protein + 1,2-dihexadec-9-enoyl-sn-glycerol 3-phosphate | cytosol | 2.3.1.51 | WP_074720238.1 or WP_074720270.1 or WP_074723369.1 | -
CDP-diacylglycerol synthetase (n-C16:1) | CTP + H+ + 1,2-dihexadec-9-enoyl-sn-glycerol 3-phosphate → CDP-1,2-dihexadec-9-enoylglycerol + Diphosphate | cytosol | 2.7.7.41 | WP_074722871.1 or WP_074722961.1 | -
Phosphatidylglycerol synthase (n-C16:1) | CDP-1,2-dihexadec-9-enoylglycerol + Glycerol 3-phosphate → CMP + H+ + Phosphatidylglycerophosphate (dihexadec-9-enoyl, n-C16:1) | cytosol | 2.7.8.5 | - | -
Phosphatidylglycerol phosphate phosphatase (n-C16:1) | H2O + Phosphatidylglycerophosphate (dihexadec-9-enoyl, n-C16:1) → Phosphatidylglycerol (dihexadec-9-enoyl, n-C16:1) + Phosphate | cytosol | 3.1.3.27 | - | -
Phosphatidylserine syntase (n-C16:1) | CDP-1,2-dihexadec-9-enoylglycerol + L-Serine → CMP + H+ + Phosphatidylserine (dihexadec-9-enoyl, n-C16:1) | cytosol | 2.7.8.8 | WP_074724504.1 | -
Phosphatidylserine decarboxylase (n-C16:1) | H+ + Phosphatidylserine (dihexadec-9-enoyl, n-C16:1) → CO2 + Phosphatidylethanolamine (dihexadec-9enoyl, n-C16:1) | cytosol | 4.1.1.65 | WP_074721101.1 or WP_074722872.1 | -
Glycerol-3-phosphate acyltransferase (C18:0) | Glycerol 3-phosphate + Octadecanoyl-ACP (n-C18:0ACP) → 1-octadecanoyl-sn-glycerol 3-phosphate + Acyl carrier protein | cytosol | 2.3.1.15 | - | -
1-octadecanoyl-sn-glycerol 3-phosphate O-acyltransferase (n-C18:0) | 1-octadecanoyl-sn-glycerol 3-phosphate + Octadecanoyl-ACP (n-C18:0ACP) → Acyl carrier protein + 1,2-dioctadecanoyl-sn-glycerol 3-phosphate | cytosol | 2.3.1.51 | WP_074720238.1 or WP_074720270.1 or WP_074723369.1 | -
CDP-diacylglycerol synthetase (n-C18:0) | CTP + H+ + 1,2-dioctadecanoyl-sn-glycerol 3-phosphate → CDP-1,2-dioctadecanoylglycerol + Diphosphate | cytosol | 2.7.7.41 | WP_074722871.1 or WP_074722961.1 | -
Phosphatidylglycerol synthase (n-C18:0) | CDP-1,2-dioctadecanoylglycerol + Glycerol 3-phosphate → CMP + H+ + Phosphatidylglycerophosphate (dioctadecanoyl, n-C18:0) | cytosol | 2.7.8.5 | - | -
Phosphatidylserine syntase (n-C18:0) | CDP-1,2-dioctadecanoylglycerol + L-Serine → CMP + H+ + Phosphatidylserine (dioctadecanoyl, n-C18:0) | cytosol | 2.7.8.8 | WP_074724504.1 | -
Phosphatidylserine decarboxylase (n-C18:0) | H+ + Phosphatidylserine (dioctadecanoyl, n-C18:0) → CO2 + Phosphatidylethanolamine (dioctadecanoyl, n-C18:0) | cytosol | 4.1.1.65 | WP_074721101.1 or WP_074722872.1 | -
Glycerol-3-phosphate acyltransferase (C18:1) | Glycerol 3-phosphate + Cis-octadec-11-enoyl-[acyl-carrier protein] (n-C18:1) → 1-octadec-11-enoyl-sn-glycerol 3-phosphate + Acyl carrier protein | cytosol | 2.3.1.15 | - | -
1-octadec-7-enoyl-sn-glycerol 3-phosphate O-acyltransferase (n-C18:1) | 1-octadec-11-enoyl-sn-glycerol 3-phosphate + Cis-octadec-11-enoyl-[acyl-carrier protein] (n-C18:1) → Acyl carrier protein + 1,2-dioctadec-11-enoyl-sn-glycerol 3-phosphate | cytosol | 2.3.1.51 | WP_074720238.1 or WP_074720270.1 or WP_074723369.1 | -
CDP-diacylglycerol synthetase (n-C18:1) | CTP + H+ + 1,2-dioctadec-11-enoyl-sn-glycerol 3-phosphate → CDP-1,2-dioctadec-11-enoylglycerol + Diphosphate | cytosol | 2.7.7.41 | WP_074722871.1 or WP_074722961.1 | -
Phosphatidylglycerol synthase (n-C18:1) | CDP-1,2-dioctadec-11-enoylglycerol + Glycerol 3-phosphate → CMP + H+ + Phosphatidylglycerophosphate (dioctadec-11-enoyl, n-C18:1) | cytosol | 2.7.8.5 | - | -
Phosphatidylglycerol phosphate phosphatase (n-C18:1) | H2O + Phosphatidylglycerophosphate (dioctadec-11-enoyl, n-C18:1) → Phosphatidylglycerol (dioctadec-11-enoyl, n-C18:1) + Phosphate | cytosol | 3.1.3.27 | - | -
Phosphatidylserine syntase (n-C18:1) | CDP-1,2-dioctadec-11-enoylglycerol + L-Serine → CMP + H+ + Phosphatidylserine (dioctadec-11-enoyl, n-C18:1) | cytosol | 2.7.8.8 | WP_074724504.1 | -
Phosphatidylserine decarboxylase (n-C18:1) | H+ + Phosphatidylserine (dioctadec-11-enoyl, n-C18:1) → CO2 + Phosphatidylethanolamine (dioctadec-11-enoyl, n-C18:1) | cytosol | 4.1.1.65 | WP_074721101.1 or WP_074722872.1 | -
Glycerol-3-phosphate dehydrogenase (NAD) | Glycerol 3-phosphate + Nicotinamide adenine dinucleotide ⇌ Dihydroxyacetone phosphate + H+ + Nicotinamide adenine dinucleotide - reduced | cytosol | 1.1.1.94 | WP_074720563.1 or WP_074722316.1 | -
Lysophospholipase L2 (2-acylglycerophosphotidate, n-C14:0) | 2-tetradecanoyl-sn-glycerol 3-phosphate + H2O → Glycerol 3-phosphate + 2 H+ + Tetradecanoate (n-C14:0) | cytosol | 3.1.1.5 | WP_074720133.1 | -
Lysophospholipase L2 (2-acylglycerophosphotidate, n-C14:1) | 2-tetradec-7-enoyl-sn-glycerol 3-phosphate + H2O → Glycerol 3-phosphate + 2 H+ + Tetradecenoate (n-C14:1) | cytosol | 3.1.1.5 | WP_074720133.1 | -
2-acyl-glycerophospho-glycerol acyltransferase (n-C14:1) | 2-Acyl-sn-glycero-3-phosphoglycerol (n-C14:1) + ATP + Tetradecenoate (n-C14:1) → AMP + Phosphatidylglycerol (ditetradec-7-enoyl, n-C14:1) + Diphosphate | cytosol | - | - | -
Lysophospholipase L2 (2-acylglycerophosphotidate, n-C16:0) | 2-hexadecanoyl-sn-glycerol 3-phosphate + H2O → Glycerol 3-phosphate + 2 H+ + Hexadecanoate (n-C16:0) | cytosol | 3.1.1.5 | WP_074720133.1 | -
Lysophospholipase L2 (2-acylglycerophosphotidate, n-C16:1) | 2-hexadec-9-enoyl-sn-glycerol 3-phosphate + H2O → Glycerol 3-phosphate + 2 H+ + Hexadecenoate (n-C16:1) | cytosol | - | WP_074720133.1 | -
Lysophospholipase L2 (2-acylglycerophosphotidate, n-C18:0) | 2-octadecanoyl-sn-glycerol 3-phosphate + H2O → Glycerol 3-phosphate + 2 H+ + Octadecanoate (n-C18:0) | cytosol | 3.1.1.5 | WP_074720133.1 | -
2-acyl-glycerophospho-glycerol acyltransferase (n-C18:0) | 2-Acyl-sn-glycero-3-phosphoglycerol (n-C18:0) + ATP + Octadecanoate (n-C18:0) → AMP + Phosphatidylglycerol (dioctadecanoyl, n-C18:0) + Diphosphate | cytosol | - | - | -
Lysophospholipase L2 (2-acylglycerophosphotidate, n-C18:1) | 2-octadec-11-enoyl-sn-glycerol 3-phosphate + H2O → Glycerol 3-phosphate + 2 H+ + Octadecenoate (n-C18:1) | cytosol | - | WP_074720133.1 | -
Lysophospholipase L2 (2-acylglycerophosphoethanolamine, n-C12:0) | 2-Acyl-sn-glycero-3-phosphoethanolamine (n-C12:0) + H2O → Dodecanoate (n-C12:0) + Sn-Glycero-3-phosphoethanolamine + H+ | cytosol | - | WP_074720133.1 | -
Glycerophosphodiester phosphodiesterase (Glycerophosphoethanolamine) | Sn-Glycero-3-phosphoethanolamine + H2O → Ethanolamine + Glycerol 3-phosphate + H+ | cytosol | 3.1.4.46 | WP_074720847.1 or WP_083380356.1 | -
Lysophospholipase L2 (2-acylglycerophosphoethanolamine, n-C14:0) | 2-Acyl-sn-glycero-3-phosphoethanolamine (n-C14:0) + H2O → Sn-Glycero-3-phosphoethanolamine + H+ + Tetradecanoate (n-C14:0) | cytosol | - | WP_074720133.1 | -
Lysophospholipase L2 (2-acylglycerophosphoethanolamine, n-C14:1) | 2-Acyl-sn-glycero-3-phosphoethanolamine (n-C14:1) + H2O → Sn-Glycero-3-phosphoethanolamine + H+ + Tetradecenoate (n-C14:1) | cytosol | - | WP_074720133.1 | -
Lysophospholipase L2 (2-acylglycerophosphoethanolamine, n-C16:0) | 2-Acyl-sn-glycero-3-phosphoethanolamine (n-C16:0) + H2O → Sn-Glycero-3-phosphoethanolamine + H+ + Hexadecanoate (n-C16:0) | cytosol | 3.1.1.5 | WP_074720133.1 or WP_074724398.1 | -
Lysophospholipase L2 (2-acylglycerophosphoethanolamine, n-C16:1) | 2-Acyl-sn-glycero-3-phosphoethanolamine (n-C16:1) + H2O → Sn-Glycero-3-phosphoethanolamine + H+ + Hexadecenoate (n-C16:1) | cytosol | - | WP_074720133.1 | -
Lysophospholipase L2 (2-acylglycerophosphoethanolamine, n-C18:0) | 2-Acyl-sn-glycero-3-phosphoethanolamine (n-C18:0) + H2O → Sn-Glycero-3-phosphoethanolamine + H+ + Octadecanoate (n-C18:0) | cytosol | 3.1.1.5 | WP_074720133.1 or WP_074724398.1 | -
Lysophospholipase L2 (2-acylglycerophosphoethanolamine, n-C18:1) | 2-Acyl-sn-glycero-3-phosphoethanolamine (n-C18:1) + H2O → Sn-Glycero-3-phosphoethanolamine + H+ + Octadecenoate (n-C18:1) | cytosol | - | WP_074720133.1 | -
Lysophospholipase L2 (2-acylglycerophosphoglycerol, n-C12:0) | 2-Acyl-sn-glycero-3-phosphoglycerol (n-C12:0) + H2O → Dodecanoate (n-C12:0) + Glycerophosphoglycerol + H+ | cytosol | - | WP_074720133.1 | -
Glycerophosphodiester phosphodiesterase (Glycerophosphoglycerol) | Glycerophosphoglycerol + H2O → Glycerol + Glycerol 3-phosphate + H+ | cytosol | 3.1.4.46 | WP_074720847.1 | -
Lysophospholipase L2 (2-acylglycerophosphoglycerol, n-C14:0) | 2-Acyl-sn-glycero-3-phosphoglycerol (n-C14:0) + H2O → Glycerophosphoglycerol + H+ + Tetradecanoate (n-C14:0) | cytosol | - | WP_074720133.1 | -
Lysophospholipase L2 (2-acylglycerophosphoglycerol, n-C14:1) | 2-Acyl-sn-glycero-3-phosphoglycerol (n-C14:1) + H2O → Glycerophosphoglycerol + H+ + Tetradecenoate (n-C14:1) | cytosol | - | WP_074720133.1 | -
Lysophospholipase L2 (2-acylglycerophosphoglycerol, n-C16:0) | 2-Acyl-sn-glycero-3-phosphoglycerol (n-C16:0) + H2O → Glycerophosphoglycerol + H+ + Hexadecanoate (n-C16:0) | cytosol | - | WP_074720133.1 | -
Lysophospholipase L2 (2-acylglycerophosphoglycerol, n-C16:1) | 2-Acyl-sn-glycero-3-phosphoglycerol (n-C16:1) + H2O → Glycerophosphoglycerol + H+ + Hexadecenoate (n-C16:1) | cytosol | - | WP_074720133.1 | -
Lysophospholipase L2 (2-acylglycerophosphoglycerol, n-C18:0) | 2-Acyl-sn-glycero-3-phosphoglycerol (n-C18:0) + H2O → Glycerophosphoglycerol + H+ + Octadecanoate (n-C18:0) | cytosol | - | WP_074720133.1 | -
Lysophospholipase L2 (2-acylglycerophosphoglycerol, n-C18:1) | 2-Acyl-sn-glycero-3-phosphoglycerol (n-C18:1) + H2O → Glycerophosphoglycerol + H+ + Octadecenoate (n-C18:1) | cytosol | - | WP_074720133.1 | -
Phosphatidylglycerol phosphate phosphatase (periplasm, n-C14:0) | H2O + Phosphatidylglycerophosphate (didodecanoyl, n-C12:0) → Phosphatidylglycerol (didodecanoyl, n-C12:0) + Phosphate | periplasm | 3.1.3.27 | - | -
Phospholipase A1 (phosphatidylglycerol, n-C12:0) (periplasm) | H2O + Phosphatidylglycerol (didodecanoyl, n-C12:0) → 2-Acyl-sn-glycero-3-phosphoglycerol (n-C12:0) + Dodecanoate (n-C12:0) + H+ | periplasm | - | WP_074724089.1 | -
Phosphatidylglycerol phosphate phosphatase (periplasm, n-C14:1) | H2O + Phosphatidylglycerophosphate (ditetradec-7-enoyl, n-C14:1) → Phosphatidylglycerol (ditetradec-7-enoyl, n-C14:1) + Phosphate | periplasm | - | - | -
Phospholipase A1 (phosphatidylglycerol, n-C14:1) (periplasm) | H2O + Phosphatidylglycerol (ditetradec-7-enoyl, n-C14:1) → 2-Acyl-sn-glycero-3-phosphoglycerol (n-C14:1) + H+ + Tetradecenoate (n-C14:1) | periplasm | - | WP_074724089.1 | -
Phosphatidylglycerol phosphate phosphatase (periplasm, n-C18:0) | H2O + Phosphatidylglycerophosphate (dioctadecanoyl, n-C18:0) → Phosphatidylglycerol (dioctadecanoyl, n-C18:0) + Phosphate | periplasm | 3.1.3.27 | - | -
Phospholipase A1 (phosphatidylglycerol, n-C18:0) (periplasm) | H2O + Phosphatidylglycerol (dioctadecanoyl, n-C18:0) → 2-Acyl-sn-glycero-3-phosphoglycerol (n-C18:0) + H+ + Octadecanoate (n-C18:0) | periplasm | - | WP_074724089.1 | -
Phospholipase A1 (phosphatidate, n-C12:0) (periplasm) | H2O + 1,2-didodecanoyl-sn-glycerol 3-phosphate → 2-dodecanoyl-sn-glycerol 3-phosphate + Dodecanoate (n-C12:0) | periplasm | 3.1.1.32 | WP_074724089.1 | -
Phospholipase A1 (phosphatidate, n-C14:0) (periplasm) | H2O + 1,2-ditetradecanoyl-sn-glycerol 3-phosphate → 2-tetradecanoyl-sn-glycerol 3-phosphate + Tetradecanoate (n-C14:0) | periplasm | 3.1.1.32 | WP_074724089.1 | -
Phospholipase A1 (phosphatidate, n-C14:1) (periplasm) | H2O + 1,2-ditetradec-7-enoyl-sn-glycerol 3-phosphate → 2-tetradec-7-enoyl-sn-glycerol 3-phosphate + Tetradecenoate (n-C14:1) | periplasm | 3.1.1.32 | WP_074724089.1 | -
Phospholipase A1 (phosphatidate, n-C16:0) (periplasm) | H2O + 1,2-dihexadecanoyl-sn-glycerol 3-phosphate → 2-hexadecanoyl-sn-glycerol 3-phosphate + Hexadecanoate (n-C16:0) | periplasm | 3.1.1.32 | WP_074724089.1 | -
Phospholipase A1 (phosphatidate, n-C16:1) (periplasm) | H2O + 1,2-dihexadec-9-enoyl-sn-glycerol 3-phosphate → 2-hexadec-9-enoyl-sn-glycerol 3-phosphate + Hexadecenoate (n-C16:1) | periplasm | - | WP_074724089.1 | -
Phospholipase A1 (phosphatidate, n-C18:0) (periplasm) | H2O + 1,2-dioctadecanoyl-sn-glycerol 3-phosphate → 2-octadecanoyl-sn-glycerol 3-phosphate + Octadecanoate (n-C18:0) | periplasm | 3.1.1.32 | WP_074724089.1 | -
Phospholipase A1 (phosphatidate, n-C18:1) (periplasm) | H2O + 1,2-dioctadec-11-enoyl-sn-glycerol 3-phosphate → 2-octadec-11-enoyl-sn-glycerol 3-phosphate + Octadecenoate (n-C18:1) | periplasm | - | WP_074724089.1 | -
Phospholipase A1 (phosphatidylethanolamine, n-C12:0) (periplasm) | H2O + Phosphatidylethanolamine (didodecanoyl, n-C12:0) → 2-Acyl-sn-glycero-3-phosphoethanolamine (n-C12:0) + Dodecanoate (n-C12:0) + H+ | periplasm | - | WP_074724089.1 | -
Phospholipase A1 (phosphatidylethanolamine, n-C14:0) (periplasm) | H2O + Phosphatidylethanolamine (ditetradecanoyl, n-C14:0) → 2-Acyl-sn-glycero-3-phosphoethanolamine (n-C14:0) + H+ + Tetradecanoate (n-C14:0) | periplasm | - | WP_074724089.1 | -
Phospholipase A1 (phosphatidylethanolamine, n-C14:1) (periplasm) | H2O + Phosphatidylethanolamine (ditetradec-7-enoyl, n-C14:1) → 2-Acyl-sn-glycero-3-phosphoethanolamine (n-C14:1) + H+ + Tetradecenoate (n-C14:1) | periplasm | - | WP_074724089.1 | -
Phospholipase A1 (phosphatidylethanolamine, n-C16:0) (periplasm) | H2O + Phosphatidylethanolamine (dihexadecanoyl, n-C16:0) → 2-Acyl-sn-glycero-3-phosphoethanolamine (n-C16:0) + H+ + Hexadecanoate (n-C16:0) | periplasm | 3.1.1.32 | WP_074724089.1 | -
Phospholipase A1 (phosphatidylethanolamine, n-C16:1) (periplasm) | H2O + Phosphatidylethanolamine (dihexadec-9enoyl, n-C16:1) → 2-Acyl-sn-glycero-3-phosphoethanolamine (n-C16:1) + H+ + Hexadecenoate (n-C16:1) | periplasm | - | WP_074724089.1 | -
Phospholipase A1 (phosphatidylethanolamine, n-C18:0) (periplasm) | H2O + Phosphatidylethanolamine (dioctadecanoyl, n-C18:0) → 2-Acyl-sn-glycero-3-phosphoethanolamine (n-C18:0) + H+ + Octadecanoate (n-C18:0) | periplasm | 3.1.1.32 | WP_074724089.1 | -
Phospholipase A1 (phosphatidylethanolamine, n-C18:1) (periplasm) | H2O + Phosphatidylethanolamine (dioctadec-11-enoyl, n-C18:1) → 2-Acyl-sn-glycero-3-phosphoethanolamine (n-C18:1) + H+ + Octadecenoate (n-C18:1) | periplasm | - | WP_074724089.1 | -
Phospholipase A1 (phosphatidylglycerol, n-C14:0) (periplasm) | H2O + Phosphatidylglycerol (ditetradecanoyl, n-C14:0) → 2-Acyl-sn-glycero-3-phosphoglycerol (n-C14:0) + H+ + Tetradecanoate (n-C14:0) | periplasm | - | WP_074724089.1 | -
Phospholipase A1 (phosphatidylglycerol, n-C16:0) (periplasm) | H2O + Phosphatidylglycerol (dihexadecanoyl, n-C16:0) → 2-Acyl-sn-glycero-3-phosphoglycerol (n-C16:0) + H+ + Hexadecanoate (n-C16:0) | periplasm | - | WP_074724089.1 | -
Phospholipase A1 (phosphatidylglycerol, n-C16:1) (periplasm) | H2O + Phosphatidylglycerol (dihexadec-9-enoyl, n-C16:1) → 2-Acyl-sn-glycero-3-phosphoglycerol (n-C16:1) + H+ + Hexadecenoate (n-C16:1) | periplasm | - | WP_074724089.1 | -
Phospholipase A1 (phosphatidylglycerol, n-C18:1) (periplasm) | H2O + Phosphatidylglycerol (dioctadec-11-enoyl, n-C18:1) → 2-Acyl-sn-glycero-3-phosphoglycerol (n-C18:1) + H+ + Octadecenoate (n-C18:1) | periplasm | - | WP_074724089.1 | -

Subsystem: Glycerophospholipid metabolism